A KEGG organism pathway
Organism: Candidatus Planktophila vernalis (Prokaryotes > Bacteria > Actinomycetota > Planktophila)
The steps and any description are KEGG's general ones. This genome's genes are matched to them by orthology.

## Interactions and regulation (reference wiring, genes placed by orthology)
Orthophosphate is linked to the complex of A7sIIA15_05290 [pstB] + A7sIIA15_05295 [pstA] + A7sIIA15_05300 [pstC] + A7sIIA15_05285 [pstS] (relation type not given).
Teichoic acid is linked to A7sIIA15_05665 [tagG] (relation type not given).
Lipo-oligosaccharide is linked to the complex of A7sIIA15_00175 [nodI] + A7sIIA15_00165 [nodJ]/A7sIIA15_00170 [nodJ] (relation type not given).
Spermidine/Putrescine is linked to the complex of A7sIIA15_02475 [potA] + A7sIIA15_02480 [potB] + A7sIIA15_02485 [potC] + A7sIIA15_02470 [potD] (relation type not given).
Maltose/Maltodextrin is linked to A7sIIA15_05810 [msmX] (relation type not given).
Betaine/Choline/L-Proline is linked to the complex of A7sIIA15_04900 [proV] + A7sIIA15_04895 [proW] + A7sIIA15_04890 [proX] (relation type not given).
Galactose oligosaccharide/Cyclomaltodextrin/Maltodextrin is linked to the complex of A7sIIA15_05810 [msmX] + A7sIIA15_06255 [ganQ] + A7sIIA15_06260 [ganP] + A7sIIA15_06265 [cycB] (relation type not given).
L-Valine/L-Leucine/L-Isoleucine is linked to the complex of A7sIIA15_01220 [livF]/A7sIIA15_04050 [livF] + A7sIIA15_01215 [livG]/A7sIIA15_04055 [livG] + A7sIIA15_01230 [livM]/A7sIIA15_04060 [livM] + A7sIIA15_01225 [livH]/A7sIIA15_04065 [livH] + A7sIIA15_01235 [livK]/A7sIIA15_04070 [livK] (relation type not given).
Melibiose/Raffinose/Isomaltotriose is linked to the complex of A7sIIA15_05810 [msmX] + A7sIIA15_00810 [msmG] + A7sIIA15_00805 [msmF] + A7sIIA15_00800 [msmE] (relation type not given).
Mannitol/D-Sorbitol is linked to A7sIIA15_05810 [msmX] (relation type not given).
Sucrose/Maltose/alpha,alpha-Trehalose is linked to the complex of A7sIIA15_06790 [aglE] + A7sIIA15_05810 [msmX] + A7sIIA15_06780 [aglG] + A7sIIA15_06785 [aglF] (relation type not given).
Glutathione is linked to the complex of A7sIIA15_01990 [gsiD] + A7sIIA15_01985 [gsiC] + A7sIIA15_01980 [gsiB] (relation type not given).
Cellobiose is linked to the complex of A7sIIA15_05810 [msmX] + A7sIIA15_04790 [cebG] + A7sIIA15_04785 [cebF] + A7sIIA15_04780 [cebE] (relation type not given).
alpha-1,5-L-Arabinobiose/alpha-1,5-L-Arabinotriose/alpha-1,5-L-Arabinotetraose is linked to A7sIIA15_05810 [msmX] (relation type not given).
Chitobiose is linked to A7sIIA15_05810 [msmX] (relation type not given).
D-Glucose/D-Mannose is linked to A7sIIA15_05810 [msmX] (relation type not given).
Adenosine/Inosine/Uridine is linked to the complex of A7sIIA15_05795 [bmpA] + A7sIIA15_05780 [nupC] + A7sIIA15_05790 [nupA] + A7sIIA15_05785 [nupB] (relation type not given).
D-Xylose is linked to the complex of A7sIIA15_01550 [xylG] + A7sIIA15_01545 [xylH] + A7sIIA15_01555 [xylF] (relation type not given).
Cobalt ion is linked to the complex of A7sIIA15_00420 [cbiQ] + A7sIIA15_00430 [cbiM] + A7sIIA15_00415 [cbiO] + A7sIIA15_00425 [cbiN] (relation type not given).
Nickel is linked to the complex of A7sIIA15_00420 [cbiQ] + A7sIIA15_00430 [cbiM] + A7sIIA15_00415 [cbiO] (relation type not given).
Biotin is linked to A7sIIA15_00670 [bioY] (relation type not given).
Biotin is linked to the complex of A7sIIA15_03125 [ecfT] + A7sIIA15_00670 [bioY] (relation type not given).

## Genes
A7sIIA15_02470: spermidine/putrescine transport system substrate-binding protein [K11069]
A7sIIA15_02485: spermidine/putrescine transport system permease protein [K11070]
A7sIIA15_02480: spermidine/putrescine transport system permease protein [K11071]
A7sIIA15_02475: spermidine/putrescine transport system ATP-binding protein [K11072; EC 7.6.2.11]
A7sIIA15_04890: glycine betaine/proline transport system substrate-binding protein [K02002]
A7sIIA15_04895: glycine betaine/proline transport system permease protein [K02001]
A7sIIA15_04900: glycine betaine/proline transport system ATP-binding protein [K02000; EC 7.6.2.9]
A7sIIA15_05810: multiple sugar transport system ATP-binding protein [K10112; EC 7.5.2.-]
A7sIIA15_06265: arabinogalactan oligomer / maltooligosaccharide transport system substrate-binding protein [K15770]
A7sIIA15_06260: arabinogalactan oligomer / maltooligosaccharide transport system permease protein [K15771]
A7sIIA15_06255: arabinogalactan oligomer / maltooligosaccharide transport system permease protein [K15772]
A7sIIA15_00800: raffinose/stachyose/melibiose transport system substrate-binding protein [K10117]
A7sIIA15_00805: raffinose/stachyose/melibiose transport system permease protein [K10118]
A7sIIA15_00810: raffinose/stachyose/melibiose transport system permease protein [K10119]
A7sIIA15_06790: alpha-glucoside transport system substrate-binding protein [K10232]
A7sIIA15_06785: alpha-glucoside transport system permease protein [K10233]
A7sIIA15_06780: alpha-glucoside transport system permease protein [K10234]
A7sIIA15_04780: cellobiose transport system substrate-binding protein [K10240]
A7sIIA15_04785: cellobiose transport system permease protein [K10241]
A7sIIA15_04790: cellobiose transport system permease protein [K10242]
A7sIIA15_05795: basic membrane protein A and related proteins [K07335]
A7sIIA15_05785: simple sugar transport system permease protein [K23535]
A7sIIA15_05780: simple sugar transport system permease protein [K23536]
A7sIIA15_05790: simple sugar transport system ATP-binding protein [K23537]
A7sIIA15_01555: D-xylose transport system substrate-binding protein [K10543]
A7sIIA15_01545: D-xylose transport system permease protein [K10544]
A7sIIA15_01550: D-xylose transport system ATP-binding protein [K10545; EC 7.5.2.10]
A7sIIA15_05285: phosphate transport system substrate-binding protein [K02040]
A7sIIA15_05300: phosphate transport system permease protein [K02037]
A7sIIA15_05295: phosphate transport system permease protein [K02038]
A7sIIA15_05290: phosphate transport system ATP-binding protein [K02036; EC 7.3.2.1]
A7sIIA15_01235: ABC-type branched-chain amino acid transport systems, periplasmic component [K01999]
A7sIIA15_04070: branched-chain amino acid transport system substrate-binding protein [K01999]
A7sIIA15_01225: branched-chain amino acid transport system permease protein [K01997]
A7sIIA15_04065: branched-chain amino acid transport system permease protein [K01997]
A7sIIA15_01230: branched-chain amino acid transport system permease protein [K01998]
A7sIIA15_04060: branched-chain amino acid transport system permease protein [K01998]
A7sIIA15_01215: branched-chain amino acid transport system ATP-binding protein [K01995]
A7sIIA15_04055: branched-chain amino acid transport system ATP-binding protein [K01995]
A7sIIA15_01220: branched-chain amino acid transport system ATP-binding protein [K01996]
A7sIIA15_04050: branched-chain amino acid transport system ATP-binding protein [K01996]
A7sIIA15_01980: peptide/nickel transport system substrate-binding protein [K13889]
A7sIIA15_01985: peptide/nickel transport system permease protein [K13890]
A7sIIA15_01990: peptide/nickel transport system permease protein [K13891]
A7sIIA15_00425: cobalt/nickel transport protein [K02009]
A7sIIA15_00430: cobalt/nickel transport system permease protein [K02007]
A7sIIA15_00420: cobalt/nickel transport system permease protein [K02008]
A7sIIA15_00415: cobalt/nickel transport system ATP-binding protein [K02006]
A7sIIA15_00670: biotin transport system substrate-specific component [K03523]
A7sIIA15_03125: energy-coupling factor transport system permease protein [K16785]
A7sIIA15_05665: teichoic acid transport system permease protein [K09692]
A7sIIA15_00165: lipooligosaccharide transport system permease protein [K09694]
A7sIIA15_00170: lipooligosaccharide transport system permease protein [K09694]
A7sIIA15_00175: lipooligosaccharide transport system ATP-binding protein [K09695]
A7sIIA15_01405: cell division transport system permease protein [K09811]
A7sIIA15_01400: cell division transport system ATP-binding protein [K09812]

The pathway described above: ABC transporters - Candidatus Planktophila vernalis
KEGG pathway pvn02010
Class: Environmental Information Processing > Membrane transport

The ATP-binding cassette (ABC) transporters form one of the largest known protein families, and are widespread in bacteria, archaea, and eukaryotes. They couple ATP hydrolysis to active transport of a wide variety of substrates such as ions, sugars, lipids, sterols, peptides, proteins, and drugs. The structure of a prokaryotic ABC transporter usually consists of three components; typically two integral membrane proteins each having six transmembrane segments, two peripheral proteins that bind and hydrolyze ATP, and a periplasmic (or lipoprotein) substrate-binding protein. Many of the genes for the three components form operons as in fact observed in many bacterial and archaeal genomes. On the other hand, in a typical eukaryotic ABC transporter, the membrane spanning protein and the ATP-binding protein are fused, forming a multi-domain protein with the membrane-spanning domain (MSD) and the nucleotide-binding domain (NBD).
